1-deoxy-D-xylulose 5-phosphate biosynthesis in Aquamicrobium defluvii

Class: Metabolic intermediate biosynthesis. Proteins placed by automatic annotation (unreviewed entries).

Sub-pathway: 1-deoxy-D-xylulose 5-phosphate from D-glyceraldehyde 3-phosphate and pyruvate
Step 1 of 1: 1-deoxy-D-xylulose-5-phosphate synthase (EC 2.2.1.7). Genes: dxs (DES43_105182, A0A011VP78)
  D-glyceraldehyde 3-phosphate + pyruvate + H(+) = 1-deoxy-D-xylulose 5-phosphate + CO2 [RHEA:12605]
